# Fatty acid degradation - Scleropages formosus (Asian bonytongue)
KEGG pathway sfm00071
Organism: Scleropages formosus (Asian bonytongue) (Eukaryotes > Animals > Fishes > other Teleostei)
The steps and any description are KEGG's general ones. This genome's genes are matched to them by orthology.
Class: Metabolism > Lipid metabolism

## beta-Oxidation (module M00087, complete in this genome)
1. Palmitoyl-CoA => trans-Hexadec-2-enoyl-CoA. Palmitoyl-CoA + FAD <=> trans-Hexadec-2-enoyl-CoA + FADH2 (R01279, EC 1.3.3.6, 1.3.8.8, 1.3.8.9). Catalysed by acyl-CoA oxidase: acox3 (108938686), acox1 (108940037); long-chain-acyl-CoA dehydrogenase: acadl (108928934); very long chain acyl-CoA dehydrogenase: acadvl (108918781), acadvl (108923151).
2. trans-Hexadec-2-enoyl-CoA <=> (S)-3-Hydroxyhexadecanoyl-CoA. (S)-3-Hydroxyhexadecanoyl-CoA <=> trans-Hexadec-2-enoyl-CoA + H2O (R04738, EC 4.2.1.17). Catalysed by enoyl-CoA hydratase: echs1 (108942687); enoyl-CoA hydratase / 3-hydroxyacyl-CoA dehydrogenase / 3,2-trans-enoyl-CoA isomerase: ehhadh (108928073); enoyl-CoA hydratase / long-chain 3-hydroxyacyl-CoA dehydrogenase: 108922328, hadhaa (108929107).
3. (S)-3-Hydroxyhexadecanoyl-CoA <=> 3-Oxopalmitoyl-CoA. (S)-3-Hydroxyhexadecanoyl-CoA + NAD+ <=> 3-Oxopalmitoyl-CoA + NADH + H+ (R04737, EC 1.1.1.211, 1.1.1.35). Catalysed by 3-hydroxyacyl-CoA dehydrogenase: 108924594, 108924596; enoyl-CoA hydratase / 3-hydroxyacyl-CoA dehydrogenase / 3,2-trans-enoyl-CoA isomerase: ehhadh; enoyl-CoA hydratase / long-chain 3-hydroxyacyl-CoA dehydrogenase: 108922328, hadhaa.
4. 3-Oxopalmitoyl-CoA <=> Tetradecanoyl-CoA + Acetyl-CoA. Tetradecanoyl-CoA + Acetyl-CoA <=> CoA + 3-Oxopalmitoyl-CoA (R03991, EC 2.3.1.16). Catalysed by acetyl-CoA acyltransferase 2: acaa2 (108920128); acetyl-CoA acyltransferase: hadhb (108929413); acetyl-CoA acyltransferase 1: acaa1 (108934024).
5. Tetradecanoyl-CoA => trans-Tetradec-2-enoyl-CoA. Tetradecanoyl-CoA + FAD <=> trans-Tetradec-2-enoyl-CoA + FADH2 (R03990, EC 1.3.3.6, 1.3.8.8, 1.3.8.9). Catalysed by acyl-CoA oxidase: acox3, acox1; long-chain-acyl-CoA dehydrogenase: acadl; very long chain acyl-CoA dehydrogenase: acadvl.
6. trans-Tetradec-2-enoyl-CoA <=> (S)-3-Hydroxytetradecanoyl-CoA. (S)-3-Hydroxytetradecanoyl-CoA <=> trans-Tetradec-2-enoyl-CoA + H2O (R04740, EC 4.2.1.17). Catalysed by enoyl-CoA hydratase: echs1; enoyl-CoA hydratase / 3-hydroxyacyl-CoA dehydrogenase / 3,2-trans-enoyl-CoA isomerase: ehhadh; enoyl-CoA hydratase / long-chain 3-hydroxyacyl-CoA dehydrogenase: 108922328, hadhaa.
7. (S)-3-Hydroxytetradecanoyl-CoA <=> 3-Oxotetradecanoyl-CoA. (S)-3-Hydroxytetradecanoyl-CoA + NAD+ <=> 3-Oxotetradecanoyl-CoA + NADH (R04739, EC 1.1.1.211, 1.1.1.35). Catalysed by 3-hydroxyacyl-CoA dehydrogenase: 108924594, 108924596; enoyl-CoA hydratase / 3-hydroxyacyl-CoA dehydrogenase / 3,2-trans-enoyl-CoA isomerase: ehhadh; enoyl-CoA hydratase / long-chain 3-hydroxyacyl-CoA dehydrogenase: 108922328, hadhaa.
8. 3-Oxotetradecanoyl-CoA <=> Lauroyl-CoA + Acetyl-CoA. Lauroyl-CoA + Acetyl-CoA <=> CoA + 3-Oxotetradecanoyl-CoA (R03858, EC 2.3.1.16). Catalysed by acetyl-CoA acyltransferase 2: acaa2; acetyl-CoA acyltransferase: hadhb; acetyl-CoA acyltransferase 1: acaa1.
9. Lauroyl-CoA => 2-trans-Dodecenoyl-CoA. Lauroyl-CoA + FAD <=> 2-trans-Dodecenoyl-CoA + FADH2 (R03857, EC 1.3.3.6, 1.3.8.8). Catalysed by acyl-CoA oxidase: acox3, acox1; long-chain-acyl-CoA dehydrogenase: acadl.
10. 2-trans-Dodecenoyl-CoA <=> (S)-3-Hydroxydodecanoyl-CoA. (S)-3-Hydroxydodecanoyl-CoA <=> 2-trans-Dodecenoyl-CoA + H2O (R04170, EC 4.2.1.17). Catalysed by enoyl-CoA hydratase: echs1; enoyl-CoA hydratase / 3-hydroxyacyl-CoA dehydrogenase / 3,2-trans-enoyl-CoA isomerase: ehhadh; enoyl-CoA hydratase / long-chain 3-hydroxyacyl-CoA dehydrogenase: 108922328, hadhaa.
11. (S)-3-Hydroxydodecanoyl-CoA <=> 3-Oxododecanoyl-CoA. (S)-3-Hydroxydodecanoyl-CoA + NAD+ <=> 3-Oxododecanoyl-CoA + NADH + H+ (R04741, EC 1.1.1.211, 1.1.1.35). Catalysed by 3-hydroxyacyl-CoA dehydrogenase: 108924594, 108924596; enoyl-CoA hydratase / 3-hydroxyacyl-CoA dehydrogenase / 3,2-trans-enoyl-CoA isomerase: ehhadh; enoyl-CoA hydratase / long-chain 3-hydroxyacyl-CoA dehydrogenase: 108922328, hadhaa.
12. 3-Oxododecanoyl-CoA <=> Decanoyl-CoA + Acetyl-CoA. Decanoyl-CoA + Acetyl-CoA <=> CoA + 3-Oxododecanoyl-CoA (R04742, EC 2.3.1.16). Catalysed by acetyl-CoA acyltransferase 2: acaa2; acetyl-CoA acyltransferase: hadhb; acetyl-CoA acyltransferase 1: acaa1.
13. Decanoyl-CoA => trans-Dec-2-enoyl-CoA. Decanoyl-CoA + FAD <=> trans-Dec-2-enoyl-CoA + FADH2 (R04754, EC 1.3.3.6, 1.3.8.8). Catalysed by acyl-CoA oxidase: acox3, acox1; long-chain-acyl-CoA dehydrogenase: acadl.
14. trans-Dec-2-enoyl-CoA <=> (S)-Hydroxydecanoyl-CoA. (S)-Hydroxydecanoyl-CoA <=> trans-Dec-2-enoyl-CoA + H2O (R04744, EC 4.2.1.17). Catalysed by enoyl-CoA hydratase: echs1; enoyl-CoA hydratase / 3-hydroxyacyl-CoA dehydrogenase / 3,2-trans-enoyl-CoA isomerase: ehhadh; enoyl-CoA hydratase / long-chain 3-hydroxyacyl-CoA dehydrogenase: 108922328, hadhaa.
15. (S)-Hydroxydecanoyl-CoA <=> 3-Oxodecanoyl-CoA. (S)-Hydroxydecanoyl-CoA + NAD+ <=> 3-Oxodecanoyl-CoA + NADH + H+ (R04743, EC 1.1.1.211, 1.1.1.35). Catalysed by 3-hydroxyacyl-CoA dehydrogenase: 108924594, 108924596; enoyl-CoA hydratase / 3-hydroxyacyl-CoA dehydrogenase / 3,2-trans-enoyl-CoA isomerase: ehhadh; enoyl-CoA hydratase / long-chain 3-hydroxyacyl-CoA dehydrogenase: 108922328, hadhaa.
16. 3-Oxodecanoyl-CoA <=> Octanoyl-CoA + Acetyl-CoA. Octanoyl-CoA + Acetyl-CoA <=> CoA + 3-Oxodecanoyl-CoA (R03778, EC 2.3.1.16). Catalysed by acetyl-CoA acyltransferase 2: acaa2; acetyl-CoA acyltransferase: hadhb; acetyl-CoA acyltransferase 1: acaa1.
17. Octanoyl-CoA => trans-Oct-2-enoyl-CoA. Octanoyl-CoA + FAD <=> trans-Oct-2-enoyl-CoA + FADH2 (R03777, EC 1.3.3.6, 1.3.8.8). Catalysed by acyl-CoA oxidase: acox3, acox1; long-chain-acyl-CoA dehydrogenase: acadl.
18. trans-Oct-2-enoyl-CoA <=> (S)-3-Hydroxyoctanoyl-CoA. (S)-3-Hydroxyoctanoyl-CoA <=> trans-Oct-2-enoyl-CoA + H2O (R04746, EC 4.2.1.17). Catalysed by enoyl-CoA hydratase: echs1; enoyl-CoA hydratase / 3-hydroxyacyl-CoA dehydrogenase / 3,2-trans-enoyl-CoA isomerase: ehhadh; enoyl-CoA hydratase / long-chain 3-hydroxyacyl-CoA dehydrogenase: 108922328, hadhaa.
19. (S)-3-Hydroxyoctanoyl-CoA <=> 3-Oxooctanoyl-CoA. (S)-3-Hydroxyoctanoyl-CoA + NAD+ <=> 3-Oxooctanoyl-CoA + NADH + H+ (R04745, EC 1.1.1.211, 1.1.1.35). Catalysed by 3-hydroxyacyl-CoA dehydrogenase: 108924594, 108924596; enoyl-CoA hydratase / 3-hydroxyacyl-CoA dehydrogenase / 3,2-trans-enoyl-CoA isomerase: ehhadh; enoyl-CoA hydratase / long-chain 3-hydroxyacyl-CoA dehydrogenase: 108922328, hadhaa.
20. 3-Oxooctanoyl-CoA <=> Hexanoyl-CoA + Acetyl-CoA. Hexanoyl-CoA + Acetyl-CoA <=> CoA + 3-Oxooctanoyl-CoA (R04747, EC 2.3.1.16). Catalysed by acetyl-CoA acyltransferase 2: acaa2; acetyl-CoA acyltransferase: hadhb; acetyl-CoA acyltransferase 1: acaa1.
21. Hexanoyl-CoA => trans-Hex-2-enoyl-CoA. Hexanoyl-CoA + FAD <=> trans-Hex-2-enoyl-CoA + FADH2 (R04751, EC 1.3.3.6, 1.3.8.1, 1.3.8.5, 1.3.8.8). Catalysed by acyl-CoA oxidase: acox3, acox1; butyryl-CoA dehydrogenase: acads (108930016); long-chain-acyl-CoA dehydrogenase: acadl; short-chain 2-methylacyl-CoA dehydrogenase: acadsb (108939566).
22. trans-Hex-2-enoyl-CoA <=> (S)-Hydroxyhexanoyl-CoA. (S)-Hydroxyhexanoyl-CoA <=> trans-Hex-2-enoyl-CoA + H2O (R04749, EC 4.2.1.17). Catalysed by enoyl-CoA hydratase: echs1; enoyl-CoA hydratase / 3-hydroxyacyl-CoA dehydrogenase / 3,2-trans-enoyl-CoA isomerase: ehhadh; enoyl-CoA hydratase / long-chain 3-hydroxyacyl-CoA dehydrogenase: 108922328, hadhaa.
23. (S)-Hydroxyhexanoyl-CoA <=> 3-Oxohexanoyl-CoA. (S)-Hydroxyhexanoyl-CoA + NAD+ <=> 3-Oxohexanoyl-CoA + NADH + H+ (R04748, EC 1.1.1.211, 1.1.1.35). Catalysed by 3-hydroxyacyl-CoA dehydrogenase: 108924594, 108924596; enoyl-CoA hydratase / 3-hydroxyacyl-CoA dehydrogenase / 3,2-trans-enoyl-CoA isomerase: ehhadh; enoyl-CoA hydratase / long-chain 3-hydroxyacyl-CoA dehydrogenase: 108922328, hadhaa.
24. 3-Oxohexanoyl-CoA <=> Butanoyl-CoA + Acetyl-CoA. Acetyl-CoA + Butanoyl-CoA <=> CoA + 3-Oxohexanoyl-CoA (R01177, EC 2.3.1.16, 2.3.1.9). Catalysed by acetyl-CoA C-acetyltransferase: acat2 (108921098), acat1 (108921512); acetyl-CoA acyltransferase 2: acaa2; acetyl-CoA acyltransferase: hadhb; acetyl-CoA acyltransferase 1: acaa1.
25. Butanoyl-CoA => Crotonoyl-CoA. Butanoyl-CoA + FAD <=> FADH2 + Crotonoyl-CoA (R01175, EC 1.3.3.6, 1.3.8.1). Catalysed by acyl-CoA oxidase: acox3, acox1; butyryl-CoA dehydrogenase: acads; short-chain 2-methylacyl-CoA dehydrogenase: acadsb.
26. Crotonoyl-CoA <=> (S)-3-Hydroxybutanoyl-CoA. (S)-3-Hydroxybutanoyl-CoA <=> Crotonoyl-CoA + H2O (R03026, EC 4.2.1.17). Catalysed by enoyl-CoA hydratase: echs1; enoyl-CoA hydratase / 3-hydroxyacyl-CoA dehydrogenase / 3,2-trans-enoyl-CoA isomerase: ehhadh; enoyl-CoA hydratase / long-chain 3-hydroxyacyl-CoA dehydrogenase: 108922328, hadhaa.
27. (S)-3-Hydroxybutanoyl-CoA <=> Acetoacetyl-CoA. (S)-3-Hydroxybutanoyl-CoA + NAD+ <=> Acetoacetyl-CoA + NADH + H+ (R01975, EC 1.1.1.35). Catalysed by 3-hydroxyacyl-CoA dehydrogenase: 108924594, 108924596; enoyl-CoA hydratase / 3-hydroxyacyl-CoA dehydrogenase / 3,2-trans-enoyl-CoA isomerase: ehhadh.
28. Acetoacetyl-CoA <=> Acetyl-CoA. 2 Acetyl-CoA <=> CoA + Acetoacetyl-CoA (R00238, EC 2.3.1.16, 2.3.1.9). Catalysed by acetyl-CoA C-acetyltransferase: acat2, acat1; acetyl-CoA acyltransferase 2: acaa2; acetyl-CoA acyltransferase: hadhb; acetyl-CoA acyltransferase 1: acaa1.

## Further reactions
* Hexadecanoic acid <=> Palmitoyl-CoA. ATP + Hexadecanoic acid + CoA <=> AMP + Palmitoyl-CoA + Diphosphate (R01280, EC 6.2.1.3). Catalysed by long-chain-fatty-acid---CoA ligase: acsl1a (108924491), acsl4a (108925305), acsl2 (108929530), acsl3a (108932420), acsl4 (108934360), acsl6 (108934361), acsl5 (108940447); long-chain-fatty-acid---CoA ligase: acsbg2 (108919793), 108921454, 108921946, acsbg1 (108941228).
* L-Palmitoylcarnitine => Palmitoyl-CoA. Palmitoyl-CoA + L-Carnitine <=> CoA + L-Palmitoylcarnitine (R01923, EC 2.3.1.21). Catalysed by carnitine O-palmitoyltransferase 1, liver isoform: 108925148, cpt1b (108936544), cpt1ab (108942309); carnitine O-palmitoyltransferase 2: cpt2 (108935158), 108935368.
* Glutaryl-CoA => Crotonoyl-CoA. Glutaryl-CoA + FAD <=> FADH2 + Crotonoyl-CoA + CO2 (R02487, EC 1.3.8.6). Catalysed by glutaryl-CoA dehydrogenase: gcdhb (108925980).
* cis,cis-3,6-Dodecadienoyl-CoA <=> trans,cis-Lauro-2,6-dienoyl-CoA (R04756, EC 5.3.3.8). Catalysed by enoyl-CoA hydratase / 3-hydroxyacyl-CoA dehydrogenase / 3,2-trans-enoyl-CoA isomerase: ehhadh; Delta3-Delta2-enoyl-CoA isomerase: eci1 (108937314); Delta3-Delta2-enoyl-CoA isomerase: eci2 (108942105).
* Primary alcohol <=> Aldehyde. Primary alcohol + NAD+ <=> Aldehyde + NADH + H+ (R00623, EC 1.1.1.1). Catalysed by S-(hydroxymethyl)glutathione dehydrogenase / alcohol dehydrogenase: 108938679, 108938817, 108938823, 108938824, 108942597.
* Aldehyde <=> Fatty acid. Aldehyde + NAD+ + H2O <=> Fatty acid + NADH + H+ (R00631, EC 1.2.1.3). Catalysed by aldehyde dehydrogenase (NAD+): 108921257, 108932472, aldh2 (108934828), aldh16a1 (108941627); aldehyde dehydrogenase family 9 member A1: 108935320, 108935571; aldehyde dehydrogenase family 7 member A1: aldh7a1 (108929860).
* Fatty acid => omega-Hydroxy fatty acid. Fatty acid + Oxygen + [Reduced NADPH---hemoprotein reductase] <=> omega-Hydroxy fatty acid + [Oxidized NADPH---hemoprotein reductase] + H2O (R01348, EC 1.14.14.80). Catalysed by long-chain fatty acid omega-monooxygenase: cyp2u1 (108936644).

## Modules complete in this genome
* beta-Oxidation, acyl-CoA synthesis (M00086)
* beta-Oxidation (M00087)
